EMBL GEMs Zunongwangia mangrovi DSM 24499: Galactose metabolism
Organism: Zunongwangia mangrovi DSM 24499
5 reactions and 3 genes.
The model file names no subsystems; reactions are grouped by the subsystem or pathway that their identifiers have in BiGG, VMH, KEGG or MetaCyc, so a group may be only a fragment of its pathway.

1. 6-phospho-beta-galactosidase
   H2O + Lactose-6-phosphate -> D-Glucose + D-Galactose 6-phosphate  (cytosol)
   Genes: WP_092540865.1

2. Galactose-6-phosphate isomerase
   D-Galactose 6-phosphate <-> D-Tagatose 6-phosphate  (cytosol)

3. Galactose 1 phosphate uridylyltransferase, EC 2.7.7.64
   Alpha-D-Galactose 1-phosphate + H+ + UTP <-> Diphosphate + UDPgalactose  (cytosol)
   Genes: WP_092542027.1

4. Beta-glucuronidase (tryptophanyl)
   H2O + Tryptophanyl-beta-D-glucuronide -> D-Glucuronate + H+ + L-Tryptophan  (cytosol)
   Genes: WP_092542661.1

5. Glucuronosyltransferase (tryptophanyl)
   L-Tryptophan + UDP-D-glucuronate <-> UDP + Tryptophanyl-beta-D-glucuronide  (cytosol)